Glycolysis in Acinetobacter halotolerans

Class: Carbohydrate degradation. Proteins placed by automatic annotation (unreviewed entries).

Sub-pathway: D-glyceraldehyde 3-phosphate and glycerone phosphate from D-glucose
Step 2 of 4: glucose-6-phosphate isomerase (EC 5.3.1.9). Genes: pgi (EXE30_11305, A0A4V2DAS9)
  alpha-D-glucose 6-phosphate = beta-D-fructose 6-phosphate [RHEA:11816]
Step 4 of 4: fructose-bisphosphate aldolase (EC 4.1.2.13). Genes: EXE30_06050 (A0A4Q6XDP3)
  beta-D-fructose 1,6-bisphosphate = D-glyceraldehyde 3-phosphate + dihydroxyacetone phosphate [RHEA:14729]

Sub-pathway: D-glyceraldehyde 3-phosphate from glycerone phosphate
Step 1 of 1: triose-phosphate isomerase (EC 5.3.1.1). Genes: tpiA (EXE30_07550, A0A4V2DAZ3)
  D-glyceraldehyde 3-phosphate = dihydroxyacetone phosphate [RHEA:18585]

Sub-pathway: pyruvate from D-glyceraldehyde 3-phosphate
Step 2 of 5: phosphoglycerate kinase (EC 2.7.2.3). Genes: pgk (EXE30_13015, A0A4Q6X9E3)
  (2R)-3-phosphoglycerate + ATP = (2R)-3-phospho-glyceroyl phosphate + ADP [RHEA:14801]
Step 3 of 5: phosphoglycerate mutase (2,3-diphosphoglycerate-dependent) (EC 5.4.2.11); phosphoglycerate mutase (2,3-diphosphoglycerate-independent) (EC 5.4.2.12). Genes: gpmI (EXE30_13790, A0A4Q6XFE1)
  (2R)-2-phosphoglycerate = (2R)-3-phosphoglycerate [RHEA:15901]
Step 4 of 5: phosphopyruvate hydratase (EC 4.2.1.11). Genes: eno (EXE30_04805, A0A4Q6XI60)
  (2R)-2-phosphoglycerate = phosphoenolpyruvate + H2O [RHEA:10164]
